KBase model GCF_000026205.1: Pyruvate metabolism
Organism: Candidatus Phytoplasma mali
4 reactions and 1 gene.
The model file names no subsystems; reactions are grouped by the subsystem or pathway that their identifiers have in BiGG, VMH, KEGG or MetaCyc, so a group may be only a fragment of its pathway.

reaction | equation | compartment | EC | gene rule | PMID
rxn00161_c0: (S)-Malate:NADP+ oxidoreductase(oxaloacetate-decarboxylating) | NADP + L-Malate <-> NADPH + CO2 + Pyruvate | cytosol | 1.1.1.40 | ATP_RS02470 | -
rxn00935_c0: (S)-Malate:(acceptor) oxidoreductase | FAD + H+ + L-Malate -> Oxaloacetate + FADH2 | cytosol | 1.1.5.4 | - | -
rxn00149_c0: Pyruvaldehyde:NAD+ oxidoreductase | H2O + NAD + 2-Oxopropanal -> NADH + Pyruvate + 2 H+ | cytosol | 1.2.1.22, 1.2.1.23, 1.2.1.3 | - | -
rxn00170_c0: Acetyl-CoA hydrolase | CoA + Acetate + H+ -> H2O + Acetyl-CoA | cytosol | 3.1.2.1 | - | -